AMP biosynthesis via salvage pathway in Mycoplasmopsis mucosicanis

Class: Purine metabolism. Proteins placed by automatic annotation (unreviewed entries).

Sub-pathway: AMP from ADP
Step 1 of 1: adenylate kinase (EC 2.7.4.3). Genes: adk (E1I18_02575, A0A507SML3)
  AMP + ATP = 2 ADP [RHEA:12973]

Sub-pathway: AMP from adenine
Step 1 of 1: adenine phosphoribosyltransferase (EC 2.4.2.7). Genes: apt (E1I18_00875, A0A507SXZ2)
  AMP + diphosphate = 5-phospho-alpha-D-ribose 1-diphosphate + adenine [RHEA:16609]
